Oxidoreductases: acting on the CH-NH group of donors (EC 1.5) in the metabolic network seed_Seed272634_1 of Mycoplasma pneumoniae (strain ATCC 29342 / M129 / Subtype 1) (Mycoplasmoides pneumoniae)

- 5,10-methylenetetrahydrofolate:NADP+ oxidoreductase (rxn00907): (6R)-5,10-methylene-5,6,7,8-tetrahydrofolate + NADP(+) <=> (6R)-5,10-methenyltetrahydrofolate + NADPH [cytoplasm]. Genes: peg.17. EC 1.5.1.5
- 5,6,7,8-tetrahydrofolate:NADP+ oxidoreductase (rxn00686): (6S)-5,6,7,8-tetrahydrofolate + NADP(+) <=> NADPH + H(+) + 7,8-dihydrofolate [cytoplasm]. Genes: peg.300 or peg.321. EC 1.5.1.3
- dihydrofolate:NADP+ oxidoreductase (rxn01602): NADP(+) + 7,8-dihydrofolate <=> NADPH + H(+) + folate [cytoplasm]. Genes: peg.300 or peg.321. EC 1.5.1.3
